Organism: Aquicella lusitana. Proteins placed by automatic annotation (unreviewed entries).

Member: ribonucleoside-diphosphate reductase (EC 1.17.4.1). Genes: C8D86_1069 (A0A370GQK8), C8D86_1068 (A0A370GTY1)
  a 2'-deoxyribonucleoside 5'-diphosphate + [thioredoxin]-disulfide + H2O = a ribonucleoside 5'-diphosphate + [thioredoxin]-dithiol [RHEA:23252]

Pathway: DNA replication (genetic information processing) in Aquicella lusitana.
